AGORA2 Lachnospiraceae nov ERR171283: Pyruvate metabolism
Organism: Lachnospiraceae nov ERR171283
17 reactions and 24 genes.
Reactions are grouped by the subsystem they have in other AGORA2 strains.

- Aminoacetaldehyde + Water + Nicotinamide adenine dinucleotide <-> Glycine + 2 proton + Nicotinamide adenine dinucleotide - reduced in the cytoplasm. aldehyde dehydrogenase (aminoacetaldehyde, nad[c]) (EC 1.2.1.3), encoded by ERR171283.contigs.RAST.CDS.1941 or ERR171283.contigs.RAST.CDS.891 or ERR171283.contigs.RAST.CDS.2929.
- Acetaldehyde + Coenzyme A + Nicotinamide adenine dinucleotide <-> Acetyl-CoA + proton + Nicotinamide adenine dinucleotide - reduced in the cytoplasm. acetaldehyde dehydrogenase (acetylating) (EC 1.2.1.10), encoded by ERR171283.contigs.RAST.CDS.2294.
- Acetyl-CoA + Carboxybiotin-carboxyl-carrier protein -> Holocarboxylase (biotin covalent bound to Lys residue of apoC) + Malonyl-CoA in the cytoplasm. Acetyl-CoA:carbon-dioxide ligase (ADP-forming) (EC 6.4.1.2), encoded by (ERR171283.contigs.RAST.CDS.1809 or ERR171283.contigs.RAST.CDS.2727) and ERR171283.contigs.RAST.CDS.2727.
- Acetyl-CoA + Carbon dioxide + Reduced ferredoxin <-> Coenzyme A + Oxidized ferredoxin + proton + Pyruvate in the cytoplasm. Pyruvate-flavodoxin oxidoreductase (EC 1.2.7.-) (EC 1.2.7.1), encoded by ERR171283.contigs.RAST.CDS.905.
- Coenzyme A + Pyruvate -> Acetyl-CoA + Formate in the cytoplasm. pyruvate formate lyase (EC 2.3.1.54), encoded by ERR171283.contigs.RAST.CDS.1083 or ERR171283.contigs.RAST.CDS.1082 or ERR171283.contigs.RAST.CDS.1859 or ERR171283.contigs.RAST.CDS.1858 or ERR171283.contigs.RAST.CDS.1084.
- Acetyl-CoA + hydrogenphosphate <-> Acetyl phosphate + Coenzyme A in the cytoplasm. phosphotransacetylase (EC 2.3.1.8), encoded by ERR171283.contigs.RAST.CDS.1195.
- Acetate + ATP <-> Acetyl phosphate + ADP in the cytoplasm. acetate kinase (EC 2.7.2.1), encoded by ERR171283.contigs.RAST.CDS.1196.
- Acetyl phosphate + Water -> Acetate + proton + hydrogenphosphate in the cytoplasm. acylphosphatase (2) (EC 3.6.1.7), encoded by ERR171283.contigs.RAST.CDS.3162.
- D-Glyceraldehyde + proton + Nicotinamide adenine dinucleotide - reduced <-> Glycerol + Nicotinamide adenine dinucleotide in the cytoplasm. alcohol dehydrogenase (glycerol) (EC 1.1.1.1), encoded by ERR171283.contigs.RAST.CDS.2294 or ERR171283.contigs.RAST.CDS.1940.
- butanol + Nicotinamide adenine dinucleotide <-> Butanal + proton + Nicotinamide adenine dinucleotide - reduced in the cytoplasm. alcohol dehydrogenase (butanol) (EC 1.1.1.-), encoded by unknown gene and (ERR171283.contigs.RAST.CDS.2844 or ERR171283.contigs.RAST.CDS.2856).
- 2 Ferricytochrome c + L-lactate -> 2 Ferrocytochrome C + 2 proton + Pyruvate in the cytoplasm. L-Lactate dehydrogenase, irreversible, encoded by ERR171283.contigs.RAST.CDS.350 or ERR171283.contigs.RAST.CDS.1597.
- L-lactate + Ubiquinone-8 -> Pyruvate + Ubiquinol-8 in the cytoplasm. L-Lactate dehydrogenase (ubiquinone) (EC 1.1.2.3), encoded by ERR171283.contigs.RAST.CDS.1597 or ERR171283.contigs.RAST.CDS.350.
- L-lactate + Menaquinone 8 -> Menaquinol 8 + Pyruvate in the cytoplasm. L-Lactate dehydrogenase (menaquinone) (EC 1.1.2.3), encoded by ERR171283.contigs.RAST.CDS.1597 or ERR171283.contigs.RAST.CDS.350.
- L-malate + Nicotinamide adenine dinucleotide phosphate -> Carbon dioxide + Nicotinamide adenine dinucleotide phosphate - reduced + Pyruvate in the cytoplasm. Malic Enzyme (NADP) (EC 1.1.1.40), encoded by ERR171283.contigs.RAST.CDS.2178.
- Dihydroxyacetone phosphate -> methylglyoxal + hydrogenphosphate in the cytoplasm. Methylglyoxal Synthase (EC 4.2.3.3), encoded by ERR171283.contigs.RAST.CDS.1337.
- Reduced glutathione + methylglyoxal -> (R)-S-lactoylglutathionate(1-) in the cytoplasm. Lactoylglutathione Lyase (EC 4.4.1.5), encoded by ERR171283.contigs.RAST.CDS.1402.
- Water + (R)-S-lactoylglutathionate(1-) -> Reduced glutathione + proton + D-lactate in the cytoplasm. Hydroxyacylglutathione Hydrolase (EC 3.1.2.6), encoded by ERR171283.contigs.RAST.CDS.2201.